One subsystem of EMBL GEMs Desulfococcus multivorans DSM 2059, a genome-scale metabolic model of Desulfococcus multivorans DSM 2059: 11 reactions and 14 genes.
The model file names no subsystems; reactions are grouped by the subsystem or pathway that their identifiers have in BiGG, VMH, KEGG or MetaCyc, so a group may be only a fragment of its pathway.

- Coenzyme A + S Succinyldihydrolipoamide => Succinyl-CoA + Dihydrolipoamide in the cytosol. Oxoglutarate dehydrogenase (dihydrolipoamide S-succinyltransferase) (EC 2.3.1.61), no gene assigned.
- ATP + Coenzyme A + Succinate <=> ADP + Phosphate + Succinyl-CoA in the cytosol. Succinyl-CoA synthetase (ADP-forming) (EC 6.2.1.5), encoded by WP_020876068.1 and WP_020876069.1.
- 2-Demethylmenaquinol 8 + Fumarate => 2-Demethylmenaquinone 8 + Succinate in the cytosol. Fumarate reductase (EC 1.3.99.1), no gene assigned.
- Fumarate + H2O <=> L-Malate in the cytosol. Fumarase (EC 4.2.1.2), encoded by WP_020875707.1 or WP_020876404.1.
- L-Malate + Nicotinamide adenine dinucleotide <=> H+ + Nicotinamide adenine dinucleotide - reduced + Oxaloacetate in the cytosol. Malate dehydrogenase (EC 1.1.1.37), encoded by WP_020877258.1 or WP_020877559.1.
- Acetyl-CoA + H2O + Oxaloacetate => Citrate + Coenzyme A + H+ in the cytosol. Citrate synthase (EC 2.3.3.3), encoded by WP_020877476.1 or WP_020877706.1.
- Citrate <=> Isocitrate in the cytosol. Aconitase (EC 4.2.1.3), encoded by WP_020876978.1.
- Cis-Aconitate + H2O <=> Isocitrate in the cytosol. Aconitase (half-reaction B, Isocitrate hydro-lyase) (EC 4.2.1.3), encoded by WP_020876978.1.
- Isocitrate + Nicotinamide adenine dinucleotide phosphate <=> 2-Oxoglutarate + CO2 + Nicotinamide adenine dinucleotide phosphate - reduced in the cytosol. Isocitrate dehydrogenase (NADP) (EC 1.1.1.42), encoded by WP_020876825.1.
- 2-Oxoglutarate + Coenzyme A + Nicotinamide adenine dinucleotide => CO2 + Nicotinamide adenine dinucleotide - reduced + Succinyl-CoA in the cytosol. 2-Oxogluterate dehydrogenase (EC 2.3.1.61), encoded by (WP_020875088.1 and WP_020875089.1 and WP_020875380.1) or (WP_020875089.1 and WP_020875380.1 and WP_020876685.1).
- Citrate <=> Cis-Aconitate + H2O in the cytosol. Aconitase (half-reaction A, Citrate hydro-lyase) (EC 4.2.1.3), encoded by WP_020876978.1.

Subsystem: Citric Acid Cycle